# Purine metabolism - Amycolatopsis thermalba
KEGG pathway athm00230
Organism: Amycolatopsis thermalba (Prokaryotes > Bacteria > Actinomycetota > Amycolatopsis)
Projected from a reference pathway through KEGG orthologs, so not all of it need apply to this organism.
Only part of this genome's gene assignments is listed here.
Class: Metabolism > Nucleotide metabolism

De novo purine biosynthesis, PRPP + glutamine => IMP (module M00048, complete in this genome)
Step 1: 5-Phospho-alpha-D-ribose 1-diphosphate + L-Glutamine => 5-Phosphoribosylamine. 5-Phosphoribosylamine + Diphosphate + L-Glutamate <=> L-Glutamine + 5-Phospho-alpha-D-ribose 1-diphosphate + H2O (R01072, EC 2.4.2.14). Catalysed by amidophosphoribosyltransferase: purF (L1857_01390).
Step 2: 5-Phosphoribosylamine => 5'-Phosphoribosylglycinamide. ATP + 5-Phosphoribosylamine + Glycine <=> ADP + Orthophosphate + 5'-Phosphoribosylglycinamide (R04144, EC 6.3.4.13). Catalysed by phosphoribosylamine---glycine ligase: purD (L1857_01170).
Step 3: 5'-Phosphoribosylglycinamide => 5'-Phosphoribosyl-N-formylglycinamide. 10-Formyltetrahydrofolate + 5'-Phosphoribosylglycinamide <=> Tetrahydrofolate + 5'-Phosphoribosyl-N-formylglycinamide (R04325, EC 2.1.2.2). Catalysed by phosphoribosylglycinamide formyltransferase 1: purN (L1857_06405).
Step 4: 5'-Phosphoribosyl-N-formylglycinamide => 2-(Formamido)-N1-(5'-phosphoribosyl)acetamidine. ATP + 5'-Phosphoribosyl-N-formylglycinamide + L-Glutamine + H2O <=> ADP + Orthophosphate + 2-(Formamido)-N1-(5'-phosphoribosyl)acetamidine + L-Glutamate (R04463, EC 6.3.5.3). Catalysed by phosphoribosylformylglycinamidine synthase subunit PurS: purS (L1857_01300); phosphoribosylformylglycinamidine synthase subunit PurQ / glutaminase: purQ (L1857_01305); phosphoribosylformylglycinamidine synthase subunit PurL: purL (L1857_01320).
Step 5: 2-(Formamido)-N1-(5'-phosphoribosyl)acetamidine => Aminoimidazole ribotide. ATP + 2-(Formamido)-N1-(5'-phosphoribosyl)acetamidine <=> ADP + Orthophosphate + Aminoimidazole ribotide (R04208, EC 6.3.3.1). Catalysed by phosphoribosylformylglycinamidine cyclo-ligase: purM (L1857_01395).
Step 6: Aminoimidazole ribotide => 5-Carboxyamino-1-(5-phospho-D-ribosyl)imidazole. ATP + Aminoimidazole ribotide + HCO3- <=> ADP + Orthophosphate + 5-Carboxyamino-1-(5-phospho-D-ribosyl)imidazole (R07404, EC 6.3.4.18). Catalysed by 5-(carboxyamino)imidazole ribonucleotide synthase: L1857_07140.
Step 7: 5-Carboxyamino-1-(5-phospho-D-ribosyl)imidazole <=> 1-(5-Phospho-D-ribosyl)-5-amino-4-imidazolecarboxylate (R07405, EC 5.4.99.18). Catalysed by 5-(carboxyamino)imidazole ribonucleotide mutase: purE (L1857_07145).
Step 8: 1-(5-Phospho-D-ribosyl)-5-amino-4-imidazolecarboxylate <=> 1-(5'-Phosphoribosyl)-5-amino-4-(N-succinocarboxamide)-imidazole. ATP + 1-(5-Phospho-D-ribosyl)-5-amino-4-imidazolecarboxylate + L-Aspartate <=> ADP + Orthophosphate + 1-(5'-Phosphoribosyl)-5-amino-4-(N-succinocarboxamide)-imidazole (R04591, EC 6.3.2.6). Catalysed by phosphoribosylaminoimidazole-succinocarboxamide synthase: L1857_33450.
Step 9: 1-(5'-Phosphoribosyl)-5-amino-4-(N-succinocarboxamide)-imidazole <=> 1-(5'-Phosphoribosyl)-5-amino-4-imidazolecarboxamide. 1-(5'-Phosphoribosyl)-5-amino-4-(N-succinocarboxamide)-imidazole <=> Fumarate + 1-(5'-Phosphoribosyl)-5-amino-4-imidazolecarboxamide (R04559, EC 4.3.2.2). Catalysed by adenylosuccinate lyase: purB (L1857_01235).
Step 10: 1-(5'-Phosphoribosyl)-5-amino-4-imidazolecarboxamide => 1-(5'-Phosphoribosyl)-5-formamido-4-imidazolecarboxamide. 10-Formyltetrahydrofolate + 1-(5'-Phosphoribosyl)-5-amino-4-imidazolecarboxamide <=> Tetrahydrofolate + 1-(5'-Phosphoribosyl)-5-formamido-4-imidazolecarboxamide (R04560, EC 2.1.2.3). Catalysed by phosphoribosylaminoimidazolecarboxamide formyltransferase / IMP cyclohydrolase: purH (L1857_06410).
Step 11: 1-(5'-Phosphoribosyl)-5-formamido-4-imidazolecarboxamide <=> IMP. IMP + H2O <=> 1-(5'-Phosphoribosyl)-5-formamido-4-imidazolecarboxamide (R01127, EC 3.5.4.10). Catalysed by phosphoribosylaminoimidazolecarboxamide formyltransferase / IMP cyclohydrolase: purH.

Purine degradation, xanthine => urea (module M00546, complete in this genome)
Step 1: Xanthine => Urate. Xanthine + NAD+ + H2O <=> Urate + NADH + H+ (R02103, EC 1.17.1.4). Catalysed by xanthine dehydrogenase YagT iron-sulfur-binding subunit: L1857_12475, L1857_29560.
Step 2: Urate => 5-Hydroxyisourate. Urate + Oxygen + H2O <=> 5-Hydroxyisourate + Hydrogen peroxide (R02106, EC 1.7.3.3). Catalysed by urate oxidase: pucL (L1857_10665), pucL (L1857_22270).
Step 3: 5-Hydroxyisourate => 5-Hydroxy-2-oxo-4-ureido-2,5-dihydro-1H-imidazole-5-carboxylate. 5-Hydroxyisourate + H2O <=> 5-Hydroxy-2-oxo-4-ureido-2,5-dihydro-1H-imidazole-5-carboxylate (R06601, EC 3.5.2.17). Catalysed by 5-hydroxyisourate hydrolase: uraH (L1857_10670), uraH (L1857_22275).
Step 4: 5-Hydroxy-2-oxo-4-ureido-2,5-dihydro-1H-imidazole-5-carboxylate => (S)-Allantoin. 5-Hydroxy-2-oxo-4-ureido-2,5-dihydro-1H-imidazole-5-carboxylate <=> (S)-Allantoin + CO2 (R06604, EC 4.1.1.97). Catalysed by 2-oxo-4-hydroxy-4-carboxy-5-ureidoimidazoline decarboxylase: uraD (L1857_10675), uraD (L1857_22280).
Step 5: (S)-Allantoin <=> Allantoate. (S)-Allantoin + H2O <=> Allantoate (R02425, EC 3.5.2.5). Catalysed by allantoinase: allB (L1857_10685), allB (L1857_22215).
Step 6: Allantoate <=> Urea. Allantoate + H2O <=> (S)-Ureidoglycolate + Urea (R02422, EC 3.5.3.4). Catalysed by allantoicase: alc (L1857_10690), alc (L1857_22210).

Adenine ribonucleotide biosynthesis, IMP => ADP,ATP (module M00049, complete in this genome)
Step 1: IMP => N6-(1,2-Dicarboxyethyl)-AMP. Reaction R01135.
Step 2: N6-(1,2-Dicarboxyethyl)-AMP => AMP. N6-(1,2-Dicarboxyethyl)-AMP <=> Fumarate + AMP (R01083, EC 4.3.2.2). Catalysed by adenylosuccinate lyase: purB.
Step 3: AMP <=> ADP. ATP + AMP <=> 2 ADP (R00127, EC 2.7.4.3). Catalysed by adenylate kinase: L1857_05910.
Step 4: ADP <=> ATP. ATP + NDP <=> ADP + Nucleoside triphosphate (R00331, EC 2.7.4.6). Catalysed by nucleoside-diphosphate kinase: ndk (L1857_11530).

Adenine ribonucleotide degradation, AMP => Urate (module M00958, partly present)
Step 1: AMP => IMP. Reaction R00181.
Step 2: IMP => Inosine. IMP + H2O <=> Inosine + Orthophosphate (R01126, EC 3.1.3.5). Catalysed by 5'-nucleotidase: L1857_01570; 5'-nucleotidase: L1857_33975.
Step 3: From the substrate of step 1: AMP => Adenosine. AMP + H2O <=> Adenosine + Orthophosphate (R00183, EC 3.1.3.5). Catalysed by 5'-nucleotidase: L1857_01570; 5'-nucleotidase: L1857_33975.
Step 4: Adenosine => Inosine. Adenosine + H2O <=> Inosine + Ammonia (R01560, EC 3.5.4.4). Catalysed by purine-nucleoside/S-methyl-5'-thioadenosine phosphorylase / adenosine deaminase: pgeF (L1857_15445).
Step 5: Inosine <=> Hypoxanthine. Inosine + Orthophosphate <=> Hypoxanthine + alpha-D-Ribose 1-phosphate (R01863, EC 2.4.2.1). Catalysed by purine-nucleoside/S-methyl-5'-thioadenosine phosphorylase / adenosine deaminase: pgeF.
Step 6: Hypoxanthine => Xanthine. Hypoxanthine + NAD+ + H2O <=> Xanthine + NADH + H+ (R01768, EC 1.17.1.4). Catalysed by xanthine dehydrogenase YagT iron-sulfur-binding subunit: L1857_12475, L1857_29560.
Step 7: Xanthine => Urate. Reaction R02103 (L1857_12475, L1857_29560), as in step 1 of module M00546.

Guanine ribonucleotide biosynthesis, IMP => GDP,GTP (module M00050, partly present)
Step 1: IMP => Xanthosine 5'-phosphate. Reaction R01130.
Step 2: Xanthosine 5'-phosphate => GMP. ATP + Xanthosine 5'-phosphate + Ammonia <=> AMP + Diphosphate + GMP (R01230, EC 6.3.5.2). Catalysed by GMP synthase (glutamine-hydrolysing): guaA (L1857_06285). Alternatively: ATP + Xanthosine 5'-phosphate + L-Glutamine + H2O <=> AMP + Diphosphate + GMP + L-Glutamate (R01231, EC 6.3.5.2). Catalysed by GMP synthase (glutamine-hydrolysing): guaA.
Step 3: GMP <=> GDP. ATP + GMP <=> ADP + GDP (R00332, EC 2.7.4.8). Catalysed by guanylate kinase: gmk (L1857_23570).
Step 4: GDP <=> GTP. ATP + GDP <=> ADP + GTP (R00330, EC 2.7.4.6). Catalysed by nucleoside-diphosphate kinase: ndk.

Guanine ribonucleotide degradation, GMP => Urate (module M00959, partly present)
Step 1: GMP => Guanosine. GMP + H2O <=> Guanosine + Orthophosphate (R01227, EC 3.1.3.5). Catalysed by 5'-nucleotidase: L1857_01570; 5'-nucleotidase: L1857_33975.
Step 2: Guanosine <=> Guanine. Guanosine + Orthophosphate <=> Guanine + alpha-D-Ribose 1-phosphate (R02147, EC 2.4.2.1). Catalysed by purine-nucleoside/S-methyl-5'-thioadenosine phosphorylase / adenosine deaminase: pgeF.
Step 3: Guanine => Xanthine. Reaction R01676.
Step 4: Xanthine => Urate. Reaction R02103 (L1857_12475, L1857_29560), as in step 1 of module M00546.

Further reactions
D-Ribose 5-phosphate => 5-Phospho-alpha-D-ribose 1-diphosphate. ATP + D-Ribose 5-phosphate <=> AMP + 5-Phospho-alpha-D-ribose 1-diphosphate (R01049, EC 2.7.6.1). Catalysed by ribose-phosphate pyrophosphokinase: L1857_32855.
1-(5'-Phosphoribosyl)-5-amino-4-imidazolecarboxamide <=> 5-Amino-4-imidazolecarboxyamide. 1-(5'-Phosphoribosyl)-5-amino-4-imidazolecarboxamide + Diphosphate <=> 5-Amino-4-imidazolecarboxyamide + 5-Phospho-alpha-D-ribose 1-diphosphate (R04378, EC 2.4.2.7). Catalysed by adenine phosphoribosyltransferase: L1857_17260.
Hypoxanthine => IMP. IMP + Diphosphate <=> Hypoxanthine + 5-Phospho-alpha-D-ribose 1-diphosphate (R01132, EC 2.4.2.8). Catalysed by hypoxanthine phosphoribosyltransferase: hpt (L1857_35000).
dAMP <=> dADP. ATP + dAMP <=> ADP + dADP (R01547, EC 2.7.4.3). Catalysed by adenylate kinase: L1857_05910.
dADP <=> dATP. ATP + dADP <=> ADP + dATP (R01137, EC 2.7.4.6). Catalysed by nucleoside-diphosphate kinase: ndk.
dAMP <=> Deoxyadenosine. dAMP + H2O <=> Deoxyadenosine + Orthophosphate (R02088, EC 3.1.3.5). Catalysed by 5'-nucleotidase: L1857_01570; 5'-nucleotidase: L1857_33975.
AMP <=> Adenine. AMP + Diphosphate <=> Adenine + 5-Phospho-alpha-D-ribose 1-diphosphate (R00190, EC 2.4.2.7). Catalysed by adenine phosphoribosyltransferase: L1857_17260.
Adenosine <=> Adenine. Adenosine + Orthophosphate <=> Adenine + alpha-D-Ribose 1-phosphate (R01561, EC 2.4.2.1). Catalysed by purine-nucleoside/S-methyl-5'-thioadenosine phosphorylase / adenosine deaminase: pgeF.
Xanthine => Xanthosine 5'-phosphate. Xanthosine 5'-phosphate + Diphosphate <=> Xanthine + 5-Phospho-alpha-D-ribose 1-diphosphate (R02142, EC 2.4.2.8). Catalysed by hypoxanthine phosphoribosyltransferase: hpt.
Xanthosine 5'-phosphate => Xanthosine. Xanthosine 5'-phosphate + H2O <=> Xanthosine + Orthophosphate (R02719, EC 3.1.3.5). Catalysed by 5'-nucleotidase: L1857_01570; 5'-nucleotidase: L1857_33975.
Urea => HCO3- + Ammonia. Urea + 2 H2O <=> HCO3- + 2 Ammonia (R13420, EC 3.5.1.5). Catalysed by urease subunit beta: L1857_33765.
Guanine => GMP. GMP + Diphosphate <=> Guanine + 5-Phospho-alpha-D-ribose 1-diphosphate (R01229, EC 2.4.2.8). Catalysed by hypoxanthine phosphoribosyltransferase: hpt.
dGDP <=> dGTP. ATP + dGDP <=> ADP + dGTP (R01857, EC 2.7.4.6). Catalysed by nucleoside-diphosphate kinase: ndk.
dGTP => dGMP. dGTP + H2O <=> dGMP + Diphosphate (R01855, EC 3.6.1.-). Catalysed by XTP/dITP diphosphohydrolase: rdgB (L1857_09720).
dGMP <=> Deoxyguanosine. dGMP + H2O <=> Deoxyguanosine + Orthophosphate (R01968, EC 3.1.3.5). Catalysed by 5'-nucleotidase: L1857_01570; 5'-nucleotidase: L1857_33975.
dGMP <=> dGDP. ATP + dGMP <=> ADP + dGDP (R02090, EC 2.7.4.8). Catalysed by guanylate kinase: gmk.
N6-Succino-2-amino-2'-deoxyadenylate => dZMP. N6-Succino-2-amino-2'-deoxyadenylate <=> dZMP + Fumarate (R12851, EC 4.3.2.2). Catalysed by adenylosuccinate lyase: purB.
dZMP => dZDP. dZMP + ATP <=> dZDP + ADP (R12852, EC 2.7.4.8). Catalysed by guanylate kinase: gmk.
dZDP => dZTP. dZDP + ATP <=> dZTP + ADP (R12853, EC 2.7.4.6). Catalysed by nucleoside-diphosphate kinase: ndk.
IDP <=> ITP. ATP + IDP <=> ADP + ITP (R00722, EC 2.7.4.6). Catalysed by nucleoside-diphosphate kinase: ndk.
ITP => IMP. ITP + H2O <=> IMP + Diphosphate (R00720, EC 3.6.1.66). Catalysed by XTP/dITP diphosphohydrolase: rdgB.
XTP => Xanthosine 5'-phosphate. XTP + H2O <=> Xanthosine 5'-phosphate + Diphosphate (R02720, EC 3.6.1.66). Catalysed by XTP/dITP diphosphohydrolase: rdgB.
dIDP <=> dITP. ATP + dIDP <=> ADP + dITP (R03530, EC 2.7.4.6). Catalysed by nucleoside-diphosphate kinase: ndk.
dITP => 2'-Deoxyinosine 5'-phosphate. dITP + H2O <=> 2'-Deoxyinosine 5'-phosphate + Diphosphate (R03531, EC 3.6.1.66). Catalysed by XTP/dITP diphosphohydrolase: rdgB.
Sulfate => Adenylyl sulfate. ATP + Sulfate <=> Diphosphate + Adenylyl sulfate (R00529, EC 2.7.7.4). Catalysed by bifunctional enzyme CysN/CysC: cysC (L1857_14900); sulfate adenylyltransferase subunit 2: cysD (L1857_11875), cysD (L1857_14895).
Adenylyl sulfate => 3'-Phosphoadenylyl sulfate. ATP + Adenylyl sulfate <=> ADP + 3'-Phosphoadenylyl sulfate (R00509, EC 2.7.1.25). Catalysed by bifunctional enzyme CysN/CysC: cysC.

Modules complete in this genome
De novo purine biosynthesis, PRPP + glutamine => IMP (M00048)
Adenine ribonucleotide biosynthesis, IMP => ADP,ATP (M00049)
PRPP biosynthesis, ribose-5P => PRPP (M00005)
Purine degradation, xanthine => urea (M00546)
